L-methionine biosynthesis via salvage pathway in Fusarium sporotrichioides

Class: Amino-acid biosynthesis. Proteins placed by automatic annotation (unreviewed entries).

Sub-pathway: S-methyl-5-thio-alpha-D-ribose 1-phosphate from S-methyl-5'-thioadenosine (phosphorylase route)
Step 1 of 1: S-methyl-5'-thioadenosine phosphorylase (EC 2.4.2.28). Genes: FSPOR_6039 (A0A395S4P8)
  S-methyl-5'-thioadenosine + phosphate = 5-(methylsulfanyl)-alpha-D-ribose 1-phosphate + adenine [RHEA:11852]

Sub-pathway: L-methionine from S-methyl-5-thio-alpha-D-ribose 1-phosphate
Step 1 of 6: S-methyl-5-thioribose-1-phosphate isomerase (EC 5.3.1.23). Genes: MRI1 (FSPOR_2031, A0A395SN20)
  5-(methylsulfanyl)-alpha-D-ribose 1-phosphate = 5-(methylsulfanyl)-D-ribulose 1-phosphate [RHEA:19989]
Step 2 of 6: methylthioribulose 1-phosphate dehydratase (EC 4.2.1.109). Genes: MDE1 (FSPOR_10141, A0A395RM17)
  5-(methylsulfanyl)-D-ribulose 1-phosphate = 5-methylsulfanyl-2,3-dioxopentyl phosphate + H2O [RHEA:15549]
Step 5 of 6: acireductone dioxygenase (Fe(2+)-requiring) (EC 1.13.11.54); acireductone dioxygenase (Ni(2+)-requiring) (EC 1.13.11.53). Genes: ADI1 (FSPOR_9329, A0A395RQI2)
  1,2-dihydroxy-5-(methylsulfanyl)pent-1-en-3-one + O2 = 4-methylsulfanyl-2-oxobutanoate + formate + 2 H(+) [RHEA:24504]
  1,2-dihydroxy-5-(methylsulfanyl)pent-1-en-3-one + O2 = 3-(methylsulfanyl)propanoate + CO + formate + 2 H(+) [RHEA:14161]
